Pathway: Monobactam biosynthesis - Streptomyces cathayae
KEGG pathway scay00261
Organism: Streptomyces cathayae (Prokaryotes > Bacteria > Actinomycetota > Streptomyces)
Projected from a reference pathway through KEGG orthologs, so not all of it need apply to this organism.
Only part of this genome's gene assignments is listed here.
Class: Metabolism > Biosynthesis of other secondary metabolites

## Reactions
- L-4-Hydroxyphenylglycine + L-Arginine + L-Serine => Nocardicin G. 5 ATP + 3 L-4-Hydroxyphenylglycine + L-Arginine + L-Serine + H2O <=> 5 AMP + 5 Diphosphate + Nocardicin G + L-4-Hydroxyphenylglycyl-L-arginine (R10880). Catalysed by MbtH protein: PYS65_07105.
- Sulfate => Adenylyl sulfate. ATP + Sulfate <=> Diphosphate + Adenylyl sulfate (R00529, EC 2.7.7.4). Catalysed by sulfate adenylyltransferase subunit 1: PYS65_07540; sulfate adenylyltransferase subunit 2: cysD (PYS65_07535), cysD (PYS65_13015).
- (2S,4S)-4-Hydroxy-2,3,4,5-tetrahydrodipicolinate => 2,3,4,5-Tetrahydrodipicolinate. 2,3,4,5-Tetrahydrodipicolinate + NAD+ + H2O <=> (2S,4S)-4-Hydroxy-2,3,4,5-tetrahydrodipicolinate + NADH + H+ (R04198, EC 1.17.1.8). Catalysed by 4-hydroxy-tetrahydrodipicolinate reductase: dapB (PYS65_09875).
- (2S,4S)-4-Hydroxy-2,3,4,5-tetrahydrodipicolinate => 2,3,4,5-Tetrahydrodipicolinate. 2,3,4,5-Tetrahydrodipicolinate + NADP+ + H2O <=> (2S,4S)-4-Hydroxy-2,3,4,5-tetrahydrodipicolinate + NADPH + H+ (R04199, EC 1.17.1.8). Catalysed by 4-hydroxy-tetrahydrodipicolinate reductase: dapB.
